Bacterial chemotaxis - Pectobacterium polonicum
KEGG pathway ppoo02030
Organism: Pectobacterium polonicum (Prokaryotes > Bacteria > Enterobacteria > Pectobacterium)
Projected from a reference pathway through KEGG orthologs, so not all of it need apply to this organism.
Only part of this genome's gene assignments is listed here.
Class: Cellular Processes > Cell motility

## Interactions and regulation (reference wiring, genes placed by orthology)
- Key: -> activation, -| inhibition, => induced expression, =| repressed expression, --- binding, -+- dissociation, ..> indirect effect, -/- lost interaction, ... state change.
- cheA -> cheY (phosphorylation)
- cheY ..> the complex of fliN + fliM + fliG
- the complex of fliN + fliM + fliG ..> the complex of motA + motB
- cheR -> LW347_09385 [mcp] group (LW347_09385 [mcp], LW347_10775 [mcp], LW347_19885 [mcp], LW347_06400 [tsr], LW347_10435 [tsr], LW347_17455 [tsr]) (methylation, inhibition)
- LW347_09385 [mcp] group -> the complex of cheW + cheA
- cheZ -| cheY (dephosphorylation)
- fliN -| cheY (dephosphorylation)
- D-Ribose -> rbsB/LW347_18710 [rbsB]
- Serine -> LW347_06400 [tsr]/LW347_10435 [tsr]/LW347_17455 [tsr]
- LW347_06400 [tsr]/LW347_10435 [tsr]/LW347_17455 [tsr] -> the complex of cheW + cheA

## Genes
- cheR (LW347_13320): chemotaxis protein methyltransferase CheR [K00575; EC 2.1.1.80]
- fliG (LW347_13160): flagellar motor switch protein FliG [K02410]
- fliM (LW347_13190): flagellar motor switch protein FliM [K02416]
- fliN (LW347_13195): flagellar motor switch protein FliN [K02417]
- motA (LW347_13345): chemotaxis protein MotA [K02556]
- motB (LW347_13340): chemotaxis protein MotB [K02557]
- LW347_09385: methyl-accepting chemotaxis protein [K03406]
- LW347_10775: methyl-accepting chemotaxis protein [K03406]
- LW347_19885: methyl-accepting chemotaxis protein [K03406]
- cheA (LW347_13335): two-component system, chemotaxis family, sensor kinase CheA [K03407; EC 2.7.13.3]
- cheW (LW347_13330): purine-binding chemotaxis protein CheW [K03408]
- cheY (LW347_13310): two-component system, chemotaxis family, chemotaxis protein CheY [K03413]
- cheZ (LW347_13305): chemotaxis protein CheZ [K03414]
- LW347_06400: methyl-accepting chemotaxis protein [K05874]
- LW347_10435: Tar ligand binding domain-containing protein [K05874]
- LW347_17455: methyl-accepting chemotaxis protein [K05874]
- LW347_18710: substrate-binding domain-containing protein [K10439]
- rbsB (LW347_21555): ribose ABC transporter substrate-binding protein RbsB [K10439]
